IMP biosynthesis via de novo pathway in Rhodamnia argentea

Class: Purine metabolism. Proteins placed by automatic annotation (unreviewed entries).

Sub-pathway: 5-amino-1-(5-phospho-D-ribosyl)imidazole from N(2)-formyl-N(1)-(5-phospho-D-ribosyl)glycinamide
Step 1 of 2: phosphoribosylformylglycinamidine synthase (EC 6.3.5.3). Genes: LOC115750531 (A0A8B8Q9K9)
  N(2)-formyl-N(1)-(5-phospho-beta-D-ribosyl)glycinamide + L-glutamine + ATP + H2O = 2-formamido-N(1)-(5-O-phospho-beta-D-ribosyl)acetamidine + L-glutamate + ADP + phosphate + H(+) [RHEA:17129]
Step 2 of 2: phosphoribosylformylglycinamidine cyclo-ligase (EC 6.3.3.1). Genes: LOC115757008 (A0A8B8R2W3)
  2-formamido-N(1)-(5-O-phospho-beta-D-ribosyl)acetamidine + ATP = 5-amino-1-(5-phospho-beta-D-ribosyl)imidazole + ADP + phosphate + H(+) [RHEA:23032]

Sub-pathway: 5-amino-1-(5-phospho-D-ribosyl)imidazole-4-carboxylate from 5-amino-1-(5-phospho-D-ribosyl)imidazole (carboxylase route)
Step 1 of 1: phosphoribosylaminoimidazole carboxylase (EC 4.1.1.21). Genes: LOC115727041 (A0A8B8MSH0)
  5-amino-1-(5-phospho-D-ribosyl)imidazole-4-carboxylate + H(+) = 5-amino-1-(5-phospho-beta-D-ribosyl)imidazole + CO2 [RHEA:10792]

Sub-pathway: 5-amino-1-(5-phospho-D-ribosyl)imidazole-4-carboxamide from 5-amino-1-(5-phospho-D-ribosyl)imidazole-4-carboxylate
Step 1 of 2: phosphoribosylaminoimidazolesuccinocarboxamide synthase (EC 6.3.2.6). Genes: LOC115749868 (A0A8B8N0I6)
  5-amino-1-(5-phospho-D-ribosyl)imidazole-4-carboxylate + L-aspartate + ATP = (2S)-2-[5-amino-1-(5-phospho-beta-D-ribosyl)imidazole-4-carboxamido]succinate + ADP + phosphate + 2 H(+) [RHEA:22628]
Step 2 of 2: adenylosuccinate lyase (EC 4.3.2.2). Genes: LOC115743660 (A0A8B8PHX1)
  N(6)-(1,2-dicarboxyethyl)-AMP = fumarate + AMP [RHEA:16853]
  (2S)-2-[5-amino-1-(5-phospho-beta-D-ribosyl)imidazole-4-carboxamido]succinate = 5-amino-1-(5-phospho-beta-D-ribosyl)imidazole-4-carboxamide + fumarate [RHEA:23920]

Sub-pathway: N(1)-(5-phospho-D-ribosyl)glycinamide from 5-phospho-alpha-D-ribose 1-diphosphate
Step 1 of 2: amidophosphoribosyltransferase (EC 2.4.2.14). Genes: LOC115742042 (A0A8B8PBI2)
  5-phospho-beta-D-ribosylamine + L-glutamate + diphosphate = 5-phospho-alpha-D-ribose 1-diphosphate + L-glutamine + H2O [RHEA:14905]
Step 2 of 2: phosphoribosylamine--glycine ligase (EC 6.3.4.13). Genes: LOC115747239 (A0A8B8PY04)
  5-phospho-beta-D-ribosylamine + glycine + ATP = N(1)-(5-phospho-beta-D-ribosyl)glycinamide + ADP + phosphate + H(+) [RHEA:17453]

Not placed at a step:
Other members. Genes: LOC115727041 (A0A8B8MSG3), LOC115728808 (A0A8B8MY88)
